L-tryptophan biosynthesis in Metapseudomonas lalkuanensis

Class: Amino-acid biosynthesis. Proteins placed by automatic annotation (unreviewed entries).

Sub-pathway: L-tryptophan from chorismate
Step 1 of 5: anthranilate synthase (EC 4.1.3.27). Genes: trpE (FXN65_02685, A0A5J6QE90)
  chorismate + L-glutamine = anthranilate + pyruvate + L-glutamate + H(+) [RHEA:21732]
Step 2 of 5: anthranilate phosphoribosyltransferase (EC 2.4.2.18). Genes: trpD (FXN65_02695, A0A5J6QJL1)
  N-(5-phospho-beta-D-ribosyl)anthranilate + diphosphate = 5-phospho-alpha-D-ribose 1-diphosphate + anthranilate [RHEA:11768]
Step 3 of 5: phosphoribosylanthranilate isomerase (EC 5.3.1.24). Genes: trpF (FXN65_09335, A0A5J6QLW9)
  N-(5-phospho-beta-D-ribosyl)anthranilate = 1-(2-carboxyphenylamino)-1-deoxy-D-ribulose 5-phosphate [RHEA:21540]
Step 4 of 5: indole-3-glycerol-phosphate synthase (EC 4.1.1.48). Genes: trpC (FXN65_02700, A0A5J6QEW8)
  1-(2-carboxyphenylamino)-1-deoxy-D-ribulose 5-phosphate + H(+) = (1S,2R)-1-C-(indol-3-yl)glycerol 3-phosphate + CO2 + H2O [RHEA:23476]
Step 5 of 5: tryptophan synthase (EC 4.2.1.20). Genes: trpB (FXN65_00240, A0A5J6QE05), trpA (FXN65_00235, A0A5J6QGB9)
  (1S,2R)-1-C-(indol-3-yl)glycerol 3-phosphate + L-serine = D-glyceraldehyde 3-phosphate + L-tryptophan + H2O [RHEA:10532]
